Clusters of the STRING functional association network
Organism: Cucumis sativus

Mostly uncharacterized, incl. U1-like zinc finger, and Kiwellin-like: Csa_7G004070, Csa_6G147490, Csa_6G074010, Csa_6G499210, Csa_6G526260, Csa_5G606320, Csa_5G612260, Csa_4G648000, Csa_3G117410, Csa_3G126880, Csa_2G035540, Csa_2G437140, Csa_1G011560, Csa_1G073680, Csa_1G265090
Mixed, incl. U1-like zinc finger, and Spermatogenesis: Csa_6G074010, Csa_6G499210, Csa_6G526260, Csa_5G606320, Csa_5G612260, Csa_3G117410, Csa_3G126880, Csa_2G035540, Csa_1G011560, Csa_1G265090
Mixed, incl. Spermatogenesis, and Protein CHUP1-like: Csa_6G526260, Csa_5G606320, Csa_3G117410, Csa_3G126880, Csa_1G011560
CTP synthase, and dTTP diphosphatase activity: Csa_7G253200, Csa_7G407510, Csa_6G538800, Csa_5G157250, Csa_2G100840, Csa_2G000490
Mixed, incl. Kiwellin-like, and Biosynthesis of maresins: Csa_7G004070, Csa_6G147490, Csa_4G648000, Csa_2G437140, Csa_1G073680
Mixed, incl. Kiwellin-like, and BTB/POZ domain-containing protein: Csa_7G106800, Csa_3G095040, Csa_3G733870, Csa_1G615710, Csa_7G268480
Mostly uncharacterized, incl. NEMP family, and Adenosylhomocysteinase activity: Csa_7G390030, Csa_5G034000, Csa_6G518060, Csa_5G229140, Csa_4G016370, Csa_4G051540, Csa_4G187850, Csa_3G151470, Csa_3G910650, Csa_3G894490, Csa_2G370490, Csa_2G271390, Csa_1G024850, Csa_1G073610, Csa_1G528470
Mixed, incl. NEMP family, and Adenosylhomocysteinase activity: Csa_7G390030, Csa_5G034000, Csa_5G229140, Csa_4G016370, Csa_4G187850, Csa_3G151470, Csa_3G910650, Csa_2G271390, Csa_1G024850, Csa_1G528470
Mixed, incl. Domain of unknown function DUF630, and Armadillo/beta-catenin-like repeats: Csa_7G390030, Csa_5G034000, Csa_5G229140, Csa_4G016370, Csa_2G271390
Mixed, incl. Rap1-interacting factor 1 N terminal, and TLDc domain: Csa_3G011810, Csa_3G128950, Csa_3G183350, Csa_1G045960, Csa_1G228990, Csa_1G229000, Csa_1G472480
Mixed, incl. AtC3H46-like, RNA recognition motif, and Pathogenesis-related protein Bet v 1 family: Csa_6G074560, Csa_6G409950, Csa_6G399220, Csa_5G052550, Csa_5G175810, Csa_5G435060, Csa_4G617370, Csa_2G439140, Csa_2G437130, Csa_1G605620, Csa_1G713660, Csa_1G605630, Csa_1G696500
Mixed, incl. AtC3H46-like, RNA recognition motif: Csa_6G074560, Csa_6G399220, Csa_5G052550, Csa_5G175810, Csa_1G713660
bis(5-adenosyl)-triphosphatase activity, and Bet v I type allergen: Csa_6G313090, Csa_6G312590, Csa_3G002820, Csa_3G038780, Csa_3G889710, Csa_2G368950
Mixed, incl. Polyphenol oxidase middle domain, and SUZ domain: Csa_6G045150, Csa_6G510310, Csa_4G000740, Csa_3G126890, Csa_3G171030, Csa_3G180420, Csa_2G074070, Csa_1G073100, Csa_2G372180, Csa_1G073620, Csa_1G073110
Polyphenol oxidase middle domain, and Complex 1 protein (LYR family): Csa_6G045150, Csa_4G000740, Csa_3G171030, Csa_1G073100, Csa_1G073620, Csa_1G073110
Pyrimidine nucleoside metabolic process, and 2-deoxyribonucleotide biosynthetic process: Csa_6G110310, Csa_4G006250, Csa_2G361570, Csa_1G050500, Csa_1G181480, Csa_1G587400
Mixed, incl. Kiwellin-like, and Response to copper ion: Csa_7G069180, Csa_6G147470, Csa_6G133680, Csa_3G435530, Csa_1G045990
Mixed, incl. EF hand, and Regulation of hemopoiesis: Csa_6G490270, Csa_3G144110, Csa_3G747640, Csa_2G359940, Csa_2G431070
Mostly uncharacterized, incl. Short calmodulin-binding motif containing conserved Ile and Gln residues., and WW domain superfamily: Csa_7G368730, Csa_6G092560, Csa_6G454380, Csa_6G403070, Csa_6G417900, Csa_6G375730, Csa_5G155510, Csa_5G135350, Csa_6G498970, Csa_5G180920, Csa_5G146850, Csa_5G222460, Csa_4G047980, Csa_4G646180, Csa_3G038130, Csa_3G152100, Csa_3G314740, Csa_3G119250, Csa_3G165100, Csa_3G735040, Csa_3G866460, Csa_3G799120, Csa_3G895830, Csa_2G236120, Csa_2G190800, Csa_2G008000, Csa_2G033370, Csa_2G317400, Csa_2G227860, Csa_2G366700, Csa_2G372710, Csa_2G326470, Csa_2G429070, Csa_2G366200, Csa_2G368900, Csa_2G379200, Csa_1G024270, Csa_1G004920, Csa_1G024240, Csa_1G073900, Csa_1G012130, Csa_1G046900, Csa_1G575000, Csa_1G467200, Csa_1G586780
Mostly uncharacterized, incl. WW domain superfamily, and DUF761-associated sequence motif: Csa_7G368730, Csa_6G092560, Csa_6G454380, Csa_6G403070, Csa_6G375730, Csa_5G135350, Csa_6G498970, Csa_5G222460, Csa_4G047980, Csa_3G038130, Csa_3G152100, Csa_3G119250, Csa_3G165100, Csa_3G735040, Csa_3G866460, Csa_3G799120, Csa_3G895830, Csa_2G236120, Csa_2G008000, Csa_2G033370, Csa_2G317400, Csa_2G227860, Csa_2G366700, Csa_2G372710, Csa_2G326470, Csa_2G429070, Csa_2G366200, Csa_2G368900, Csa_2G379200, Csa_1G024270, Csa_1G004920, Csa_1G012130, Csa_1G046900, Csa_1G575000, Csa_1G467200, Csa_1G586780
Mostly uncharacterized, incl. DUF761-associated sequence motif , and Shugoshin, plant: Csa_7G368730, Csa_5G135350, Csa_5G222460, Csa_4G047980, Csa_3G038130, Csa_3G735040, Csa_3G866460, Csa_3G799120, Csa_2G008000, Csa_2G033370, Csa_2G317400, Csa_2G227860, Csa_2G372710, Csa_2G326470, Csa_2G366200, Csa_2G379200, Csa_1G024270, Csa_1G004920, Csa_1G012130, Csa_1G586780
Mostly uncharacterized, incl. FCS-Like Zinc finger 10/11, and Protein LONGIFOLIA 1/2: Csa_5G135350, Csa_5G222460, Csa_4G047980, Csa_3G038130, Csa_3G866460, Csa_2G317400, Csa_2G227860, Csa_2G372710, Csa_2G366200, Csa_2G379200, Csa_1G024270, Csa_1G004920, Csa_1G012130
Mixed, incl. FCS-Like Zinc finger 10/11, and Uncharacterized protein At1g76660-like: Csa_5G135350, Csa_4G047980, Csa_3G866460, Csa_2G379200, Csa_1G012130
Mixed, incl. Protein LONGIFOLIA 1/2, and DRM complex: Csa_5G222460, Csa_2G317400, Csa_2G227860, Csa_2G366200, Csa_1G004920
Mixed, incl. Shugoshin, plant, and Rhodanese-like domain-containing protein STR4-like: Csa_7G368730, Csa_3G735040, Csa_3G799120, Csa_2G033370, Csa_2G326470, Csa_1G586780
Mixed, incl. WW domain superfamily, and Drought induced 19 protein (Di19), zinc-binding: Csa_6G092560, Csa_6G454380, Csa_6G403070, Csa_6G498970, Csa_3G119250, Csa_3G165100, Csa_3G895830, Csa_2G236120, Csa_2G429070, Csa_2G368900, Csa_1G046900, Csa_1G575000, Csa_1G467200
Mixed, incl. WW domain, and Ovate protein family: Csa_6G092560, Csa_6G454380, Csa_6G498970, Csa_2G429070, Csa_2G368900
Mixed, incl. Drought induced 19 protein (Di19), zinc-binding, and Uncharacterized membrane protein At1g16860-like: Csa_6G403070, Csa_3G119250, Csa_3G165100, Csa_2G236120, Csa_1G046900
Mixed, incl. Glutamine transport, and Protein WAVE-DAMPENED 2-like: Csa_5G155510, Csa_5G180920, Csa_5G146850, Csa_4G646180, Csa_3G314740, Csa_2G190800
Mixed, incl. O-acyltransferase WSD1-like, and ACT domain: Csa_7G051300, Csa_7G051350, Csa_7G051340, Csa_7G051320, Csa_7G051310, Csa_7G450720, Csa_6G093100, Csa_5G115160, Csa_5G598630, Csa_4G011840, Csa_3G854210, Csa_3G910670, Csa_2G005990, Csa_2G423630, Csa_2G379920, Csa_1G118890, Csa_2G381670, Csa_1G472980
O-acyltransferase WSD1-like, and Expansin/pollen allergen, DPBB domain: Csa_7G051350, Csa_7G051340, Csa_7G051320, Csa_7G051310, Csa_7G450720, Csa_5G598630, Csa_3G854210, Csa_3G910670, Csa_2G005990, Csa_2G423630, Csa_2G379920, Csa_1G118890, Csa_2G381670
O-acyltransferase WSD1-like, and Protein of unknown function DUF3511: Csa_7G051350, Csa_7G051340, Csa_7G450720, Csa_2G423630, Csa_2G379920
Mixed, incl. MazG-like family, and Nucleoside diphosphate kinase: Csa_7G370750, Csa_6G079760, Csa_6G290850, Csa_6G486750, Csa_6G449820, Csa_4G012500, Csa_4G052590, Csa_3G002300, Csa_3G127790, Csa_3G133190, Csa_3G134910, Csa_3G116710, Csa_3G171210, Csa_3G597320, Csa_3G651840, Csa_1G002150, Csa_1G011520, Csa_1G050200
O-acyltransferase WSD1-like, and Expansin/pollen allergen, DPBB domain: Csa_7G051320, Csa_7G051310, Csa_5G598630, Csa_3G910670, Csa_2G005990
CDP metabolic process, and Deoxyribonucleotide biosynthetic process: Csa_6G079760, Csa_6G486750, Csa_4G052590, Csa_3G127790, Csa_3G597320
Mostly uncharacterized, incl. Phytocyanin, and Protein of unknown function DUF1639: Csa_7G432520, Csa_6G501220, Csa_5G587160, Csa_4G004860, Csa_5G638400, Csa_4G052660, Csa_4G639950, Csa_4G645240, Csa_4G431890, Csa_4G507960, Csa_4G628340, Csa_4G645900, Csa_3G116810, Csa_3G207940, Csa_3G270280, Csa_3G166310, Csa_3G783840, Csa_3G710810, Csa_3G728060, Csa_2G011610, Csa_3G895110, Csa_3G873810, Csa_3G829010, Csa_2G006860, Csa_2G357260, Csa_2G285930, Csa_2G348810, Csa_2G351830, Csa_2G239410, Csa_2G406770, Csa_1G042600, Csa_1G031800, Csa_1G022510, Csa_1G217850, Csa_1G186640, Csa_1G595880, Csa_2G171910
Mixed, incl. Protein of unknown function DUF1639, and Phytocyanin: Csa_5G587160, Csa_4G052660, Csa_4G639950, Csa_4G645240, Csa_4G431890, Csa_4G507960, Csa_4G645900, Csa_3G116810, Csa_3G207940, Csa_3G270280, Csa_3G166310, Csa_3G710810, Csa_3G728060, Csa_2G011610, Csa_3G895110, Csa_2G357260, Csa_2G351830, Csa_2G239410, Csa_2G406770, Csa_1G031800, Csa_1G022510, Csa_1G217850, Csa_1G186640, Csa_1G595880, Csa_2G171910
Mostly uncharacterized, incl. Protein of unknown function DUF1639, and FR47-like protein: Csa_5G587160, Csa_4G052660, Csa_4G431890, Csa_4G507960, Csa_4G645900, Csa_3G116810, Csa_3G207940, Csa_3G270280, Csa_3G166310, Csa_3G710810, Csa_3G728060, Csa_2G351830, Csa_2G239410, Csa_1G031800, Csa_1G186640, Csa_1G595880
Mixed, incl. FR47-like protein, and CW-type Zinc Finger: Csa_4G507960, Csa_3G166310, Csa_3G728060, Csa_2G351830, Csa_1G186640
Mixed, incl. Uncharacterized protein At4g06598-like, and CASP-like protein 5: Csa_5G587160, Csa_4G052660, Csa_4G645900, Csa_3G116810, Csa_3G207940, Csa_3G270280, Csa_3G710810, Csa_2G239410
